Organism: Lonicera japonica
Source: MapMan bin assignment (PLAZA 5.0)

Genes assigned to this bin (2):
- Lj3C865T7
- Lj6A740G51

MapMan bin: Protein homeostasis > autophagy > phagophore expansion > ATG8-phosphatidylethanolamine conjugation system > ATG8-maturation peptidase (ATG4)
Identifier: 19.3.3.4.2
Parent bin: Protein homeostasis > autophagy > phagophore expansion > ATG8-phosphatidylethanolamine conjugation system
